# Nonribosomal peptide structures - Legionella waltersii
KEGG pathway lwa01054
Organism: Legionella waltersii (Prokaryotes > Bacteria > other Gammaproteobacteria > Legionella)
Genes are placed on KEGG's reference pathway by orthology. The organism may not use every step.
Class: Metabolism > Metabolism of terpenoids and polyketides

[Genes]
  ygeA (SAMEA4504053_0597): putative racemase [K01779; EC 5.1.1.13]
